MapMan bin: Cell cycle organisation > mitosis and meiosis > meiotic recombination > meiotic double strand break processing > MRE11-RAD50-NBS1 (MRN) complex > component MRE11
Species: Lolium perenne
Database: MapMan bin assignment (PLAZA 5.0)
Identifier: 13.3.5.3.1.1
Parent bin: Cell cycle organisation > mitosis and meiosis > meiotic recombination > meiotic double strand break processing > MRE11-RAD50-NBS1 (MRN) complex

Genes assigned to this bin (2):
- V3.Lp_chr2_0G22302
- V3.Lp_chr7_0.1G7018
